Type II secretion/Type IV pili in Carboxydocella thermautotrophica 41

Genome GCA_003054495.1 (Clostridia); 9 of 27 orthologous groups present.

- GspE, Type II secretion system/type IV pilus assembly ATPase GspE/PulE/PilB (COG2804): CTH_0221 (AVX29840.1, 570 aa)
- GspF, Type II secretion system/type IV pilus membrane platform protein GspF/PulF/PilC (COG1459): CTH_0223 (AVX29842.1, 406 aa)
- GspL, Type II secretion system/type IV pilus alignment protein GspL/PulL/PilM (COG4972): CTH_0229 (AVX29848.1, 364 aa)
- GspM, Type II secretion system/type IV pilus alignment protein GspM/PulM/PilN (COG3166): CTH_0230 (AVX29849.1, 180 aa)
- GspO, Type II secretion system/type IV prepilin peptidase GspO/PulO/PilD (COG1989): CTH_0225 (AVX29844.1, 247 aa)
- GspO, Type II secretion system/type IV prepilin peptidase GspO/PulO/PilD (COG2165): CTH_0224 (AVX29843.1, 113 aa), CTH_0226 (AVX29845.1, 129 aa)
- PilO, Type II secretion system/type IV pilus alignment protein PilO (COG3167): CTH_0231 (AVX29850.1, 185 aa)
- PilF, Type IV pilus assembly pilotin PilF, contains TPR repeats (COG3063): CTH_0678 (AVX30281.1, 531 aa), CTH_1725 (AVX31297.1, 211 aa)
- PilT, Type IV pilus retraction ATPase PilT/PilU (COG2805): CTH_0222 (AVX29841.1, 361 aa)
Not found in this genome: EpsS (COG6003), FimT (COG4970), GspC (COG3031), GspD (COG1450), GspN (COG6001), GspS (COG6002), ComE (COG4796), PulJ (COG4795), FimV (COG3170), PilA (COG4969), PilE (COG4968), PilJ (COG6004), PilV (COG4967), PilW (COG4966), PilX (COG4726), PilY1 (COG3419), PilX2 (COG6006), PilY2 (COG6005)
